GMP biosynthesis in Brevibacillus fortis

Class: Purine metabolism. Proteins placed by automatic annotation (unreviewed entries).

Sub-pathway: GMP from XMP (L-Gln route)
Step 1 of 1: GMP synthase (glutamine-hydrolyzing) (EC 6.3.5.2). Genes: guaA (C7R93_29395, A0A2P7UFM1)
  XMP + L-glutamine + ATP + H2O = GMP + L-glutamate + AMP + diphosphate + 2 H(+) [RHEA:11680]
